Target: Shb
Organism: Mus musculus (translated from human by orthology)
Evidence: text mining, prediction, high-throughput screens or automatic expansion of pathway diagrams; not curated as such by hand
Identifier: Q6PD21
Protein name: SH2 domain-containing adapter protein B

Text-mined or predicted regulation:
Signalling regulators without a cited paper, each acts on Shb: A0A0R4J0A4 [Li2012]
Transcription factors without a cited paper, each regulates transcription of Shb: Cebpa, Ctcf, E2f1, Egr1, Epas1, Esr1, Ets1, Fos, Foxa1, Foxp1, Gata2, Gata3, Hnf4a, Mitf, Spi1, Stat1, Znf263 [PAZAR, DoRothEA confidence D]; Nfyb, Tead2 [ReMap, DoRothEA confidence D]; Tfap2c [JASPAR, PAZAR, DoRothEA confidence C]